Cell cycle organisation > mitosis and meiosis > sister chromatid separation > spindle assembly checkpoint machinery > mitotic checkpoint kinase (MPS1)
Chenopodium quinoa, MapMan bin assignment (PLAZA 5.0)

Identifier: 13.3.4.5.6
Parent bin: Cell cycle organisation > mitosis and meiosis > sister chromatid separation > spindle assembly checkpoint machinery

Genes assigned to this bin (2):
- LOC110713875 (3-phosphoinositide-dependent protein kinase B-like)
- LOC110725323 (3-phosphoinositide-dependent protein kinase B-like)
